One subsystem of AGORA2 Bacillus thuringiensis HD571, a genome-scale metabolic model of Bacillus thuringiensis HD571, version 2.01: 5 reactions and 4 genes.

1. salicylate,NADH:oxygen oxidoreductase, EC 1.14.13.1
   4-Hydroxymethylsalicylate + 2 H+ + NADH + O2 => 4-Hydroxymethylcatechol + CO2 + H2O + NAD+  (cytosol)
   Genes: Bacillus_thuringiensis_HD571__.RAST.CDS.5255

2. salicylate,NADH:oxygen oxidoreductase, EC 1.14.13.1
   2 H+ + m-Cresotic acid + NADH + O2 => 4-Methylcatechol + CO2 + H2O + NAD+  (cytosol)
   Genes: Bacillus_thuringiensis_HD571__.RAST.CDS.5255

3. Spore photoproduct lyase (EC 4.1.99.-)
   2-Methylnaphthalene + Fumarate => Naphthyl-2-methyl-succinic acid  (cytosol)
   Genes: Bacillus_thuringiensis_HD571__.RAST.CDS.1874

4. Acetyl-CoA:acetoacetyl-CoA transferase, alpha subunit (EC 2.8.3.8), EC 2.8.3.-
   Naphthyl-2-methyl-succinic acid + Succinyl-CoA <=> Naphthyl-2-methyl-succinyl-CoA + Succinate  (cytosol)
   Genes: Bacillus_thuringiensis_HD571__.RAST.CDS.5380 and Bacillus_thuringiensis_HD571__.RAST.CDS.5379

5. salicylate,NADH:oxygen oxidoreductase, EC 1.14.13.1
   3-Methylsalicylate + 2 H+ + NADH + O2 => 3-Methylcatechol + CO2 + H2O + NAD+  (cytosol)
   Genes: Bacillus_thuringiensis_HD571__.RAST.CDS.5255

Genes: Bacillus_thuringiensis_HD571__.RAST.CDS.5255, Bacillus_thuringiensis_HD571__.RAST.CDS.1874, Bacillus_thuringiensis_HD571__.RAST.CDS.5380, Bacillus_thuringiensis_HD571__.RAST.CDS.5379

Subsystem: Naphthalene degradation